Terpenoid backbone biosynthesis in Lachnospiraceae nov ERR2221183
Subsystem of AGORA2 Lachnospiraceae nov ERR2221183, a genome-scale metabolic model of Lachnospiraceae nov ERR2221183, version 2.01. It holds 14 reactions and 9 genes.
Reactions are grouped by the subsystem they have in other AGORA2 strains.

1. 1-deoxy-D-xylulose 5-phosphate synthase (DXPS), EC 4.1.3.37
   Glyceraldehyde 3-phosphate + H+ + Pyruvate -> CO2 + 1-deoxy-D-xylulose 5-phosphate  (cytoplasm)
   Genes: ERR2221183.contigs.RAST.CDS.1680 or ERR2221183.contigs.RAST.CDS.1511

2. 1-deoxy-D-xylulose reductoisomerase, reversible (DXPRIr), EC 1.1.1.267
   1-deoxy-D-xylulose 5-phosphate + H+ + NADPH <-> 2-C-methyl-D-erythritol 4-phosphate + NADP+  (cytoplasm)
   Genes: ERR2221183.contigs.RAST.CDS.3194

3. 2-C-methyl-D-erythritol 4-phosphate cytidylyltransferase (MEPCT), EC 2.7.7.60
   2-C-methyl-D-erythritol 4-phosphate + CTP + H+ -> 4-(cytidine 5-diphospho)-2-C-methyl-D-erythritol + Diphosphate  (cytoplasm)
   Genes: ERR2221183.contigs.RAST.CDS.4637

4. 4-(cytidine 5-diphospho)-2-C-methyl-D-erythritol kinase (CDPMEK), EC 2.7.1.148
   4-(cytidine 5-diphospho)-2-C-methyl-D-erythritol + ATP -> 2-phospho-4-(cytidine 5-diphospho)-2-C-methyl-D-erythritol + ADP + H+  (cytoplasm)
   Genes: ERR2221183.contigs.RAST.CDS.2378

5. 2-C-methyl-D-erythritol 2,4-cyclodiphosphate synthase (MECDPS), EC 4.6.1.12
   2-phospho-4-(cytidine 5-diphospho)-2-C-methyl-D-erythritol -> 2-C-methyl-D-erythritol 2,4-cyclodiphosphate + CMP  (cytoplasm)
   Genes: ERR2221183.contigs.RAST.CDS.1620

6. 2C-methyl-D-erythritol 2,4 cyclodiphosphate dehydratase (MECDPDH2), EC 1.17.7.1
   2-C-methyl-D-erythritol 2,4-cyclodiphosphate + NADH -> 1-hydroxy-2-methyl-2-(E)-butenyl 4-diphosphate + H2O + NAD+  (cytoplasm)
   Genes: ERR2221183.contigs.RAST.CDS.3192

7. 1-hydroxy-2-methyl-2-(E)-butenyl 4-diphosphate reductase (dmpp) (DMPPS), EC 1.17.1.2
   1-hydroxy-2-methyl-2-(E)-butenyl 4-diphosphate + H+ + NADH -> Dimethylallyl diphosphate + H2O + NAD+  (cytoplasm)
   Genes: ERR2221183.contigs.RAST.CDS.4304

8. 4-hydroxy-3-methylbut-2-enyl diphosphate reductase (NADP), reversible (DMPPS2r), EC 1.17.1.2
   1-hydroxy-2-methyl-2-(E)-butenyl 4-diphosphate + H+ + NADPH <-> Dimethylallyl diphosphate + H2O + NADP+  (cytoplasm)
   Genes: ERR2221183.contigs.RAST.CDS.4304

9. 1-hydroxy-2-methyl-2-(E)-butenyl 4-diphosphate reductase (ipdp) (IPDPS), EC 1.17.1.2
   1-hydroxy-2-methyl-2-(E)-butenyl 4-diphosphate + H+ + NADH -> H2O + Isopentenyl diphosphate + NAD+  (cytoplasm)
   Genes: ERR2221183.contigs.RAST.CDS.4304

10. geranylgeranyltranstransferase (GGTT), EC 2.5.1.81
   2-trans,6-trans,10-trans-geranylgeranyl diphosphate(3-) + Isopentenyl diphosphate -> all-trans-Pentaprenyl diphosphate + Diphosphate  (cytoplasm)
   Genes: ERR2221183.contigs.RAST.CDS.3722

11. trans-pentaprenyltranstransferase (PPTT), EC 2.5.1.90
   Isopentenyl diphosphate + all-trans-Pentaprenyl diphosphate -> all-trans-Hexaprenyl diphosphate + Diphosphate  (cytoplasm)
   Genes: ERR2221183.contigs.RAST.CDS.3722

12. trans-hexaprenyltranstransferase (HEXTT), EC 2.5.1.30
   all-trans-Hexaprenyl diphosphate + Isopentenyl diphosphate -> all-trans-Heptaprenyl diphosphate + Diphosphate  (cytoplasm)
   Genes: ERR2221183.contigs.RAST.CDS.3722 and unknown gene

13. all-trans-Heptaprenyltransferase (HETT), EC 2.5.1.90
   all-trans-Heptaprenyl diphosphate + Isopentenyl diphosphate -> all-trans-Octaprenyl diphosphate + Diphosphate  (cytoplasm)

14. isopentenyl-diphosphateNAD(P)+ oxidoreductase (IPDPS2), EC 1.17.1.2
   1-hydroxy-2-methyl-2-(E)-butenyl 4-diphosphate + H+ + NADPH -> H2O + Isopentenyl diphosphate + NADP+  (cytoplasm)
   Genes: ERR2221183.contigs.RAST.CDS.4304